RNA processing > organelle machinery > pre-mRNA splicing > mitochondrial RNA splicing > group-II intron splicing > type-I splicing factor (nMAT1/2)
Digitaria exilis, MapMan bin assignment (PLAZA 5.0)

Identifier: 16.11.4.2.1.2
Parent bin: RNA processing > organelle machinery > pre-mRNA splicing > mitochondrial RNA splicing > group-II intron splicing

Genes assigned to this bin (2):
- Dexi9B01G0027380
- Dexi4B01G0014740
